L-kynurenine degradation in Sphingomonas adhaesiva

Class: Amino-acid degradation. Proteins placed by automatic annotation (unreviewed entries).

Sub-pathway: L-alanine and anthranilate from L-kynurenine
Step 1 of 1: kynureninase (EC 3.7.1.3). Genes: kynU (COA07_11625, A0A2A4I5R6)
  3-hydroxy-L-kynurenine + H2O = 3-hydroxyanthranilate + L-alanine + H(+) [RHEA:25143]
  L-kynurenine + H2O = anthranilate + L-alanine + H(+) [RHEA:16813]
